Glycerophospholipid metabolism in Aneurinibacillus danicus

Class: Membrane lipid metabolism. Proteins placed by automatic annotation (unreviewed entries).

Member: glycerol-3-phosphate dehydrogenase [NAD(P)(+)] (EC 1.1.1.94); glycerol-3-phosphate dehydrogenase (NAD(+)) (EC 1.1.1.8). Genes: gpsA (ADA01nite_11720, A0A511V902)
  sn-glycerol 3-phosphate + NAD(+) = dihydroxyacetone phosphate + NADH + H(+) [RHEA:11092]
  sn-glycerol 3-phosphate + NADP(+) = dihydroxyacetone phosphate + NADPH + H(+) [RHEA:11096]
Member: heptaprenylglyceryl phosphate synthase (EC 2.5.1.n9). Genes: pcrB (ADA01nite_30870, A0A511V9N5)
  sn-glycerol 1-phosphate + all-trans-heptaprenyl diphosphate = 3-heptaprenyl-sn-glycero-1-phosphate + diphosphate [RHEA:33495]
